A KEGG organism pathway
Organism: Haemophilus pittmaniae (Prokaryotes > Bacteria > other Gammaproteobacteria > Haemophilus)
The steps and any description are KEGG's general ones. This genome's genes are matched to them by orthology.

## Reactions
[Dihydrolipoyllysine-residue succinyltransferase] S-glutaryldihydrolipoyllysine => Glutaryl-CoA. Glutaryl-CoA + Enzyme N6-(dihydrolipoyl)lysine <=> CoA + [Dihydrolipoyllysine-residue succinyltransferase] S-glutaryldihydrolipoyllysine (R02571, EC 2.3.1.61). Catalysed by 2-oxoglutarate dehydrogenase E2 component (dihydrolipoamide succinyltransferase): sucB (NCTC13334_01748).
Enzyme N6-(dihydrolipoyl)lysine => Enzyme N6-(lipoyl)lysine. Enzyme N6-(dihydrolipoyl)lysine + NAD+ <=> Enzyme N6-(lipoyl)lysine + NADH + H+ (R07618, EC 1.8.1.4). Catalysed by dihydrolipoyl dehydrogenase: lpdA (NCTC13334_01350).

Name of this pathway: Lysine degradation - Haemophilus pittmaniae
KEGG pathway hpit00310
Class: Metabolism > Amino acid metabolism
